EMBL GEMs Arcobacter marinus SH 4D Col1: Glycolysis / Gluconeogenesis
Organism: Arcobacter marinus SH 4D Col1
12 reactions and 14 genes.
The model file names no subsystems; reactions are grouped by the subsystem or pathway that their identifiers have in BiGG, VMH, KEGG or MetaCyc, so a group may be only a fragment of its pathway.

- D-Glycerate 2-phosphate ⇌ H2O + Phosphoenolpyruvate in the cytosol. Enolase (EC 4.2.1.11), encoded by WP_079577552.1.
- ADP + H+ + Phosphoenolpyruvate → ATP + Pyruvate in the cytosol. Pyruvate kinase (EC 2.7.1.40), encoded by WP_079577632.1.
- L-Lactate + NAD+ ⇌ H+ + NADH + Pyruvate in the cytosol. L-lactate dehydrogenase (EC 1.1.1.27), no gene assigned.
- CoA + NAD+ + Pyruvate → Acetyl-CoA + CO2 + NADH in the cytosol. Pyruvate dehydrogenase (EC 2.3.1.12), encoded by WP_079577503.1 and WP_079577504.1 and WP_079577505.1.
- D-Fructose 1,6-bisphosphate ⇌ Dihydroxyacetone phosphate + Glyceraldehyde 3-phosphate in the cytosol. Fructose-bisphosphate aldolase (EC 4.1.2.13), encoded by WP_079578024.1.
- Dihydroxyacetone phosphate ⇌ Glyceraldehyde 3-phosphate in the cytosol. Triose-phosphate isomerase (EC 5.3.1.1), encoded by WP_079579782.1.
- Glyceraldehyde 3-phosphate + NAD+ + Phosphate ⇌ 3-Phospho-D-glyceroyl phosphate + H+ + NADH in the cytosol. Glyceraldehyde-3-phosphate dehydrogenase (EC 1.2.1.59), encoded by WP_079579784.1.
- 3-Phospho-D-glyceroyl phosphate + H+ + NADPH → Glyceraldehyde 3-phosphate + NADP+ + Phosphate in the cytosol. Glyceraldehyde-3-phosphate dehydrogenase (NAD(P)+) (phosphorylating) (EC 1.2.1.59), encoded by WP_079579784.1.
- 3-Phospho-D-glycerate + ATP ⇌ 3-Phospho-D-glyceroyl phosphate + ADP in the cytosol. Phosphoglycerate kinase (EC 2.7.2.3), encoded by WP_079579783.1.
- D-Fructose 1,6-bisphosphate + H2O → D-Fructose 6-phosphate + Phosphate in the cytosol. Fructose-bisphosphatase (EC 3.1.3.11), encoded by WP_079579844.1.
- D-Glucose 6-phosphate ⇌ D-Fructose 6-phosphate in the cytosol. Glucose-6-phosphate isomerase (EC 5.3.1.9), encoded by WP_079577133.1.
- D-Glycerate 2-phosphate ⇌ 3-Phospho-D-glycerate in the cytosol. Phosphoglycerate mutase (EC 5.4.2.12), encoded by WP_079576817.1 or WP_079577851.1 or WP_079579747.1.